A KEGG organism pathway
Organism: Flagellimonas oceani (Prokaryotes > Bacteria > Bacteroidota > Flagellimonas)
Projected from a reference pathway through KEGG orthologs, so not all of it need apply to this organism.

Reaction sequence 1 (genes listed for only part of it)
1) Acetyl-CoA => Pyruvate. Reaction R01196 or R10866. No gene is listed for this step.
2) Pyruvate => Phosphoenolpyruvate. Reaction R00199 or R00206. No gene is listed for this step.
3) Phosphoenolpyruvate => Oxaloacetate. Orthophosphate + Oxaloacetate <=> H2O + Phosphoenolpyruvate + CO2 (R00345, EC 4.1.1.31). Catalysed by phosphoenolpyruvate carboxylase: GVT53_01515.
4) Oxaloacetate => (S)-Malate. (S)-Malate + NAD+ <=> Oxaloacetate + NADH + H+ (R00342, EC 1.1.1.37). Catalysed by malate dehydrogenase: mdh (GVT53_12755).
5) (S)-Malate <=> Fumarate. (S)-Malate <=> Fumarate + H2O (R01082, EC 4.2.1.2). Catalysed by fumarate hydratase, class II: fumC (GVT53_06860).
6) Fumarate <=> Succinate. Quinone + Succinate <=> Hydroquinone + Fumarate (R02164, EC 1.3.5.1). Catalysed by succinate dehydrogenase flavoprotein subunit: GVT53_12495, GVT53_17860; succinate dehydrogenase iron-sulfur subunit: GVT53_12500, GVT53_17850; succinate dehydrogenase cytochrome b subunit: GVT53_12490, GVT53_17865.
7) Succinate => Succinyl-CoA. ATP + Succinate + CoA <=> ADP + Orthophosphate + Succinyl-CoA (R00405, EC 6.2.1.5). Catalysed by succinyl-CoA synthetase alpha subunit: sucD (GVT53_07365); succinyl-CoA synthetase beta subunit: sucC (GVT53_11445).
8) Succinyl-CoA => 2-Oxoglutarate. Reaction R01197. No gene is listed for this step.
9) 2-Oxoglutarate => Isocitrate. Isocitrate + NADP+ <=> 2-Oxoglutarate + CO2 + NADPH + H+ (R00267, EC 1.1.1.42). Catalysed by isocitrate dehydrogenase: GVT53_08885.
10) Isocitrate => cis-Aconitate. Isocitrate <=> cis-Aconitate + H2O (R01900, EC 4.2.1.3). Catalysed by aconitate hydratase A / 2-methylisocitrate dehydratase: GVT53_02005.
11) cis-Aconitate => Citrate. Citrate <=> cis-Aconitate + H2O (R01325, EC 4.2.1.3). Catalysed by aconitate hydratase A / 2-methylisocitrate dehydratase: GVT53_02005.
12) Citrate => (3S)-Citryl-CoA. Reaction R01322. No gene is listed for this step.
13) (3S)-Citryl-CoA => Oxaloacetate + Acetyl-CoA. Reaction R00354. No gene is listed for this step.

Further reactions
  Acetyl-CoA => Malonyl-CoA. ATP + Acetyl-CoA + HCO3- <=> ADP + Orthophosphate + Malonyl-CoA (R00742, EC 6.4.1.2). Catalysed by acetyl-CoA carboxylase, biotin carboxylase subunit: accC (GVT53_16660); acetyl-CoA carboxylase carboxyl transferase subunit alpha: GVT53_03025; acetyl-CoA carboxylase carboxyl transferase subunit beta: GVT53_01050; acetyl-CoA carboxylase biotin carboxyl carrier protein: accB (GVT53_16655).
  (S)-Methylmalonyl-CoA => (R)-Methylmalonyl-CoA. (R)-Methylmalonyl-CoA <=> (S)-Methylmalonyl-CoA (R02765, EC 5.1.99.1). Catalysed by methylmalonyl-CoA/ethylmalonyl-CoA epimerase: mce (GVT53_17130).
  (R)-Methylmalonyl-CoA <=> Succinyl-CoA (R00833, EC 5.4.99.2). Catalysed by methylmalonyl-CoA mutase: GVT53_10905, scpA (GVT53_10910).
  Acetoacetyl-CoA => Acetyl-CoA. 2 Acetyl-CoA <=> CoA + Acetoacetyl-CoA (R00238, EC 2.3.1.9). Catalysed by acetyl-CoA C-acetyltransferase: GVT53_03675.
  Formate + Tetrahydrofolate => 10-Formyltetrahydrofolate. Tetrahydrofolate + Formate + ATP <=> ADP + Orthophosphate + 10-Formyltetrahydrofolate (R00943, EC 6.3.4.3). Catalysed by formate--tetrahydrofolate ligase: GVT53_15855.
  10-Formyltetrahydrofolate => 5,10-Methenyltetrahydrofolate. 5,10-Methenyltetrahydrofolate + H2O <=> 10-Formyltetrahydrofolate + H+ (R01655, EC 3.5.4.9). Catalysed by methylenetetrahydrofolate dehydrogenase (NADP+) / methenyltetrahydrofolate cyclohydrolase: folD (GVT53_13355).
  5,10-Methenyltetrahydrofolate => 5,10-Methylenetetrahydrofolate. 5,10-Methylenetetrahydrofolate + NADP+ <=> 5,10-Methenyltetrahydrofolate + NADPH (R01220, EC 1.5.1.5). Catalysed by methylenetetrahydrofolate dehydrogenase (NADP+) / methenyltetrahydrofolate cyclohydrolase: folD.
  5,10-Methylenetetrahydrofolate => 5-Methyltetrahydrofolate. 5-Methyltetrahydrofolate + NAD+ <=> 5,10-Methylenetetrahydrofolate + NADH + H+ (R07168, EC 1.5.1.54). Catalysed by methylenetetrahydrofolate reductase (NADH): metF (GVT53_00430).
  Acetyl phosphate <=> Acetate. ATP + Acetate <=> ADP + Acetyl phosphate (R00315, EC 2.7.2.1). Catalysed by acetate kinase: GVT53_12355.
  Acetate => Acetyl-CoA. ATP + Acetate + CoA <=> AMP + Diphosphate + Acetyl-CoA (R00235, EC 6.2.1.1). Catalysed by acetyl-CoA synthetase: acs (GVT53_11580).

The pathway described above: Carbon fixation pathways in prokaryotes - Flagellimonas oceani
KEGG pathway mut00720
Class: Metabolism > Energy metabolism
